L-valine biosynthesis in Trinickia dinghuensis

Class: Amino-acid biosynthesis. Proteins placed by automatic annotation (unreviewed entries).

Sub-pathway: L-valine from pyruvate
Step 1 of 4: acetolactate synthase (EC 2.2.1.6). Genes: DWV00_22795 (A0A3D8JTN7), DWV00_22800 (A0A3D8JTQ7)
  2 pyruvate + H(+) = (2S)-2-acetolactate + CO2 [RHEA:25249]
Step 2 of 4: ketol-acid reductoisomerase (NADP(+)) (EC 1.1.1.86); ketol-acid reductoisomerase [NAD(P)(+)] (EC 1.1.1.383). Genes: ilvC (DWV00_22790, A0A3D8JUY3)
  (2R)-2,3-dihydroxy-3-methylbutanoate + NADP(+) = (2S)-2-acetolactate + NADPH + H(+) [RHEA:22068]
  (2R,3R)-2,3-dihydroxy-3-methylpentanoate + NADP(+) = (S)-2-ethyl-2-hydroxy-3-oxobutanoate + NADPH + H(+) [RHEA:13493]
Step 3 of 4: dihydroxy-acid dehydratase (EC 4.2.1.9). Genes: ilvD (DWV00_23815, A0A3D8JVH5), ilvD (DWV00_17990, A0A3D8JY61)
  (2R,3R)-2,3-dihydroxy-3-methylpentanoate = (S)-3-methyl-2-oxopentanoate + H2O [RHEA:27694]
  (2R)-2,3-dihydroxy-3-methylbutanoate = 3-methyl-2-oxobutanoate + H2O [RHEA:24809]
Step 4 of 4: branched-chain-amino-acid transaminase (EC 2.6.1.42). Genes: ilvE (DWV00_04670, A0A3D8K3B0)
  L-isoleucine + 2-oxoglutarate = (S)-3-methyl-2-oxopentanoate + L-glutamate [RHEA:24801]
  L-valine + 2-oxoglutarate = 3-methyl-2-oxobutanoate + L-glutamate [RHEA:24813]
  L-leucine + 2-oxoglutarate = 4-methyl-2-oxopentanoate + L-glutamate [RHEA:18321]
